A KEGG organism pathway
Organism: Legionella clemsonensis (Prokaryotes > Bacteria > other Gammaproteobacteria > Legionella)
Projected from a reference pathway through KEGG orthologs, so not all of it need apply to this organism.

## Reaction sequence 1 (genes listed for only part of it)
Step 1: 5-(2-Hydroxyethyl)-4-methylthiazole => 4-Methyl-5-(2-phosphooxyethyl)thiazole. Reaction R04448. No gene is listed for this step.
Step 2: New starting compound: 4-Amino-5-hydroxymethyl-2-methylpyrimidine => 4-Amino-2-methyl-5-(phosphooxymethyl)pyrimidine. ATP + 4-Amino-5-hydroxymethyl-2-methylpyrimidine <=> ADP + 4-Amino-2-methyl-5-(phosphooxymethyl)pyrimidine (R03471, EC 2.7.1.49). Catalysed by hydroxymethylpyrimidine kinase / phosphomethylpyrimidine kinase / thiamine-phosphate diphosphorylase: thiE (clem_14675).
Step 3: 4-Amino-2-methyl-5-(phosphooxymethyl)pyrimidine => 4-Amino-5-hydroxymethyl-2-methylpyrimidine diphosphate. ATP + 4-Amino-2-methyl-5-(phosphooxymethyl)pyrimidine <=> ADP + 4-Amino-5-hydroxymethyl-2-methylpyrimidine diphosphate (R04509, EC 2.7.4.7). Catalysed by hydroxymethylpyrimidine kinase / phosphomethylpyrimidine kinase / thiamine-phosphate diphosphorylase: thiE.
Step 4: 4-Amino-5-hydroxymethyl-2-methylpyrimidine diphosphate + 4-Methyl-5-(2-phosphooxyethyl)thiazole => Thiamin monophosphate. 4-Amino-5-hydroxymethyl-2-methylpyrimidine diphosphate + 4-Methyl-5-(2-phosphooxyethyl)thiazole <=> Diphosphate + Thiamin monophosphate (R03223, EC 2.5.1.3). Catalysed by hydroxymethylpyrimidine kinase / phosphomethylpyrimidine kinase / thiamine-phosphate diphosphorylase: thiE.

## Further reactions
* 1-Deoxy-D-xylulose 5-phosphate + Iminoglycine + Thiocarboxy-[sulfur-carrier protein] => 2-[(2R,5Z)-2-Carboxy-4-methylthiazol-5(2H)-ylidene]ethyl phosphate. 1-Deoxy-D-xylulose 5-phosphate + Iminoglycine + Thiocarboxy-[sulfur-carrier protein] <=> 2-[(2R,5Z)-2-Carboxy-4-methylthiazol-5(2H)-ylidene]ethyl phosphate + Sulfur-carrier protein + 2 H2O (R10247, EC 2.8.1.10). Catalysed by thiazole synthase: thiG (clem_14680).
* 4-Amino-5-hydroxymethyl-2-methylpyrimidine diphosphate + 2-(2-Carboxy-4-methylthiazol-5-yl)ethyl phosphate => Thiamin monophosphate. 4-Amino-5-hydroxymethyl-2-methylpyrimidine diphosphate + 2-(2-Carboxy-4-methylthiazol-5-yl)ethyl phosphate <=> Thiamin monophosphate + Diphosphate + CO2 (R10712, EC 2.5.1.3). Catalysed by hydroxymethylpyrimidine kinase / phosphomethylpyrimidine kinase / thiamine-phosphate diphosphorylase: thiE.
* Thiamin monophosphate => Thiamin diphosphate. ATP + Thiamin monophosphate <=> ADP + Thiamin diphosphate (R00617, EC 2.7.4.16). Catalysed by thiamine-monophosphate kinase: thiL (clem_03795).
* Glycine => Iminoglycine. Glycine + Oxygen <=> Iminoglycine + Hydrogen peroxide (R07463, EC 1.4.3.19). Catalysed by glycine oxidase: clem_14690.
* Thiamin monophosphate => Thiamine. Thiamin monophosphate + H2O <=> Thiamine + Orthophosphate (R02135, EC 3.1.3.100). Catalysed by ribosome biogenesis GTPase / thiamine phosphate phosphatase: rsgA (clem_02365).
* Pyridoxal phosphate => 4-Amino-2-methyl-5-(phosphooxymethyl)pyrimidine. Pyridoxal phosphate + L-Histidine <=> 4-Amino-2-methyl-5-(phosphooxymethyl)pyrimidine (R10686). Catalysed by pyrimidine precursor biosynthesis enzyme: clem_14695.
* Thiamin diphosphate => Thiamin monophosphate. Thiamin diphosphate + H2O <=> Thiamin monophosphate + Orthophosphate (R00615, EC 3.6.1.-). Catalysed by ribosome biogenesis GTPase / thiamine phosphate phosphatase: rsgA.
* Thiamin diphosphate => Thiamin triphosphate. Thiamin diphosphate + ADP <=> Thiamin triphosphate + AMP (R11319, EC 2.7.4.3). Catalysed by adenylate kinase: adk (clem_05725).
* [Enzyme]-cysteine + L-Cysteine => [Enzyme]-S-sulfanylcysteine. [Enzyme]-cysteine + L-Cysteine <=> [Enzyme]-S-sulfanylcysteine + L-Alanine (R07460, EC 2.8.1.7). Catalysed by cysteine desulfurase: iscS (clem_04360).

## Compounds on the reference map, across all species
NAD+; Pyridoxal phosphate; Pyruvate; Glycine; Thiamin diphosphate; L-Tyrosine; L-Cysteine; D-Glyceraldehyde 3-phosphate; Thiamine; Thiamin monophosphate; 4-Amino-5-hydroxymethyl-2-methylpyrimidine; Thiamine acetic acid; Thiamin triphosphate; Aminoimidazole ribotide; 5-(2-Hydroxyethyl)-4-methylthiazole; 4-Methyl-5-(2-phosphooxyethyl)thiazole; 4-Amino-2-methyl-5-(phosphooxymethyl)pyrimidine; 4-Amino-5-hydroxymethyl-2-methylpyrimidine diphosphate; Thiamine aldehyde; 1-Deoxy-D-xylulose 5-phosphate; Iminoglycine; Sulfur-carrier protein; [Enzyme]-cysteine; [Enzyme]-S-sulfanylcysteine; Adenylyl-[sulfur-carrier protein]; Thiocarboxy-[sulfur-carrier protein]; N-Formyl-4-amino-5-aminomethyl-2-methylpyrimidine; 2-[(2R,5Z)-2-Carboxy-4-methylthiazol-5(2H)-ylidene]ethyl phosphate; 2-(2-Carboxy-4-methylthiazol-5-yl)ethyl phosphate; 4-Amino-5-aminomethyl-2-methylpyrimidine; ADP-5-ethyl-4-methylthiazole-2-carboxylate

This pathway is Thiamine metabolism - Legionella clemsonensis.
KEGG pathway lcd00730
Class: Metabolism > Metabolism of cofactors and vitamins

## Related pathways
* Glycolysis / Gluconeogenesis; Purine metabolism; Glycine, serine and threonine metabolism; Cysteine and methionine metabolism; Phenylalanine, tyrosine and tryptophan biosynthesis; Vitamin B6 metabolism
